Organism: Okeania hirsuta. Proteins placed by automatic annotation (unreviewed entries).

Member. Genes: hypF (D5R40_03775, A0A3N6NT01)
  C-terminal L-cysteinyl-[HypE protein] + carbamoyl phosphate + ATP + H2O = C-terminal S-carboxamide-L-cysteinyl-[HypE protein] + AMP + phosphate + diphosphate + H(+) [RHEA:55636]

Pathway: [NiFe] hydrogenase maturation (protein modification) in Okeania hirsuta.
